sm15_JCVI-syn3A (BeeAnka/EFMlrs): Nucleotide Salvage Pathway
Organism: synthetic bacterium JCVI-Syn3A
31 reactions and 15 genes.
The model file names no subsystems; reactions are grouped by the subsystem or pathway that their identifiers have in BiGG, VMH, KEGG or MetaCyc, so a group may be only a fragment of its pathway.

1. Purine-nucleoside phosphorylase (Adenosine) (PUNP1), EC 2.4.2.1
   Adenosine + Phosphate -> Adenine + D-ribose 1-phosphate  (cytosol)
   Genes: MMSYN1_0747

2. Adenine phosphoribosyltransferase (ADPT), EC 2.4.2.7, 2.4.2.8
   Adenine + 5-Phospho-alpha-D-ribose 1-diphosphate -> AMP + Diphosphate  (cytosol)
   Genes: MMSYN1_0413

3. Purine-nucleoside phosphorylase (Deoxyadenosine) (PUNP2), EC 2.4.2.1
   Deoxyadenosine + Phosphate <-> 2-Deoxy-D-ribose 1-phosphate + Adenine  (cytosol)
   Genes: MMSYN1_0747

4. Purine-nucleoside phosphorylase (Deoxyguanosine) (PUNP4), EC 2.4.2.1, 2.4.2.4
   Deoxyguanosine + Phosphate <-> 2-Deoxy-D-ribose 1-phosphate + Guanine  (cytosol)
   Genes: MMSYN1_0747

5. Guanine phosphoribosyltransferase (GUAPRT), EC 2.4.2.22, 2.4.2.7, 2.4.2.8
   Guanine + 5-Phospho-alpha-D-ribose 1-diphosphate -> GMP + Diphosphate  (cytosol)
   Genes: MMSYN1_0216

6. Guanylate kinase (GMP:ATP) (GK1), EC 2.7.4.8
   ATP + GMP -> ADP + GDP  (cytosol)
   Genes: MMSYN1_0203

7. 5'-nucleotidase (GMP) (NTD9), EC 3.1.3.5
   GMP + H2O -> Guanosine + Phosphate  (cytosol)

8. Purine-nucleoside phosphorylase (Guanosine) (PUNP3), EC 2.4.2.1, 2.4.2.15
   Guanosine + Phosphate -> Guanine + D-ribose 1-phosphate  (cytosol)
   Genes: MMSYN1_0747

9. Adenylate kinase (ADK1), EC 2.7.4.3
   AMP + ATP -> 2 ADP  (cytosol)
   Genes: MMSYN1_0651

10. Ribonucleoside-diphosphate reductase (ADP) (RNDR1), EC 1.17.4.1
   ADP + Reduced thioredoxin -> DADP + H2O + Oxidized thioredoxin  (cytosol)
   Genes: MMSYN1_0771 and MMSYN1_0772 and MMSYN1_0773

11. Deoxyadenylate kinase (DADK), EC 2.7.4.11, 2.7.4.13, 2.7.4.3
   ATP + DAMP -> ADP + DADP  (cytosol)
   Genes: MMSYN1_0651

12. Ribonucleoside-diphosphate reductase (GDP) (RNDR2), EC 1.17.4.1
   GDP + Reduced thioredoxin -> DGDP + H2O + Oxidized thioredoxin  (cytosol)
   Genes: MMSYN1_0771 and MMSYN1_0772 and MMSYN1_0773

13. Deoxyguanylate kinase (dGMP:ATP) (DGK1), EC 2.7.4.12, 2.7.4.13, 2.7.4.8
   ATP + DGMP <-> ADP + DGDP  (cytosol)
   Genes: MMSYN1_0203

14. RE2954 (PYK6)
   DGDP + H+ + Phosphoenolpyruvate -> DGTP + Pyruvate  (cytosol)
   Genes: MMSYN1_0221

15. Pyruvate kinase(3) (PYK3), EC 2.7.1.40
   GDP + H+ + Phosphoenolpyruvate -> GTP + Pyruvate  (cytosol)
   Genes: MMSYN1_0221

16. Uracil phosphoribosyltransferase (UPPRT), EC 2.4.2.9
   5-Phospho-alpha-D-ribose 1-diphosphate + Uracil -> Diphosphate + UMP  (cytosol)
   Genes: MMSYN1_0798

17. UMP kinase (UMPK), EC 2.7.4.14, 2.7.4.22, 2.7.4.4
   ATP + UMP -> ADP + UDP  (cytosol)
   Genes: MMSYN1_0537

18. Pyruvate kinase(2) (PYK2), EC 2.7.1.40
   H+ + Phosphoenolpyruvate + UDP -> Pyruvate + UTP  (cytosol)
   Genes: MMSYN1_0221

19. Ribonucleoside-diphosphate reductase (UDP) (RNDR4), EC 1.17.4.1
   Reduced thioredoxin + UDP -> DUDP + H2O + Oxidized thioredoxin  (cytosol)
   Genes: MMSYN1_0771 and MMSYN1_0772 and MMSYN1_0773

20. Cytidylate kinase (CMP) (CYTK1), EC 2.7.4.14, 2.7.4.25
   ATP + CMP -> ADP + CDP  (cytosol)
   Genes: MMSYN1_0347

21. Pyruvate kinase(4) (PYK4), EC 2.7.1.40
   CDP + H+ + Phosphoenolpyruvate -> CTP + Pyruvate  (cytosol)
   Genes: MMSYN1_0221

22. Ribonucleoside-diphosphate reductase (CDP) (RNDR3), EC 1.17.4.1
   CDP + Reduced thioredoxin -> DCDP + H2O + Oxidized thioredoxin  (cytosol)
   Genes: MMSYN1_0771 and MMSYN1_0772 and MMSYN1_0773

23. Cytidylate kinase (dCMP) (CYTK2), EC 2.7.4.13, 2.7.4.14, 2.7.4.25
   ATP + DCMP -> ADP + DCDP  (cytosol)
   Genes: MMSYN1_0347

24. DUTP diphosphatase (DUTPDP), EC 3.6.1.-, 3.6.1.23, 3.6.1.9
   DUTP + H2O -> DUMP + H+ + Diphosphate  (cytosol)
   Genes: MMSYN1_0447

25. 5'-nucleotidase (dUMP) (NTD1), EC 3.1.3.5, 3.1.3.89
   DUMP + H2O -> Deoxyuridine + Phosphate  (cytosol)

26. Deoxyuridine kinase (ATP:Deoxyuridine) (DURIK1), EC 2.7.1.145, 2.7.1.21
   ATP + Deoxyuridine -> ADP + DUMP + H+  (cytosol)
   Genes: MMSYN1_0140

27. 5'-nucleotidase (dGMP) (NTD8), EC 3.1.3.5, 3.1.3.89
   DGMP + H2O -> Deoxyguanosine + Phosphate  (cytosol)

28. 5'-nucleotidase (dAMP) (NTD6), EC 3.1.3.5, 3.1.3.89
   DAMP + H2O -> Deoxyadenosine + Phosphate  (cytosol)

29. Nicotinate-nucleotide adenylyltransferase (NNATr), EC 2.7.7.1, 2.7.7.18
   ATP + H+ + Nicotinate D-ribonucleotide -> Deamino-NAD+ + Diphosphate  (cytosol)
   Genes: MMSYN1_0380

30. Thymidine kinase (ATP:thymidine) (TMDK1), EC 2.7.1.145, 2.7.1.21
   ATP + Thymidine -> ADP + DTMP + H+  (cytosol)
   Genes: MMSYN1_0140

31. 5'-nucleotidase (dTMP) (NTD5), EC 3.1.3.35, 3.1.3.5, 3.1.3.89
   DTMP + H2O -> Phosphate + Thymidine  (cytosol)